Osteoblast signaling
Equus caballus pathway, WikiPathways WP322
This pathway was inferred from Homo sapiens pathway WP322.gpml (WP322_r142323) with a 100.0% conversion rate.
Classified as: signaling pathway pertinent to development; signaling pathway; osteoblast

Osteoblasts are specialized, terminally differentiated cell of mesenchymal origin. They create dense, crosslinked collagen and also specialized proteins, including osteocalcin and osteopontin. This pathway illustrates various signaling pathways in osteoblasts relevant to collagen and protein production.

Proteins on this pathway have targeted assays available via the CPTAC Assay Portal

Interactions:
- PDGF-BB complex (2xPDGFB complex) -> (PDGFRB, PDGFRA)
- Vitamin D -> TNFSF11
- Vitamin D -> TNFRSF11B
- TNFSF11 -> TNFSF11
- TNFRSF11B -> TNFRSF11B
- PTH -> PTH1R
- PTH1R -> TNFSF11
- PDGFRB -> TNFRSF11B
- PDGFRB -| BGLAP
- Vitamin D -> BGLAP
- Vitamin D -| IBSP
- Vitamin D -> FGF23
- IBSP -> IBSP
- FGF23 -> FGF23
- Na⁺ is linked to Na⁺
- Phosphate -| COL1A1 (catalysed by SLC17A2)
- PTH1R -| COL1A1
- PDGF-BB complex (2xPDGFB complex) -> (PDGFRA, PDGFB)
- (PDGFRA, PDGFB) -| COL1A1

Also drawn, without a connecting line: (FAM171B (ITGAV), ITGB3)

Genes and proteins (14): PTH, TNFRSF11B, TNFSF11, PDGFB, IBSP, PDGFRB, ITGAV, PTH1R, FGF23, COL1A1, ITGB3, PDGFRA, SLC17A2, BGLAP

Metabolites: Vitamin D, Na⁺, Phosphate

Diagram labels: PDGF_Ra/b complex; Osteoblast; Nucleus; avb3 integrin complex
References:
- van de Peppel J et al. (2014) Vitamin D and gene networks in human osteoblasts. Front Physiol. PMID 24782782